IMP biosynthesis via salvage pathway in Adhaeribacter aerolatus

Class: Purine metabolism. Proteins placed by automatic annotation (unreviewed entries).

Sub-pathway: IMP from hypoxanthine
Step 1 of 1: hypoxanthine phosphoribosyltransferase (EC 2.4.2.8). Genes: AAE02nite_08620 (A0A512AU16)
  GMP + diphosphate = guanine + 5-phospho-alpha-D-ribose 1-diphosphate [RHEA:25424]
  IMP + diphosphate = hypoxanthine + 5-phospho-alpha-D-ribose 1-diphosphate [RHEA:17973]
